Metabolism of amine-derived hormones

Organism: Schizosaccharomyces pombe
Source: Reactome R-SPO-209776; GO: primary metabolic process (GO:0044238)

Inferred computationally, by protein orthology, from the curated human pathway; names of forms and residue numbers follow that pathway's proteins.

Evidence (PubMed): 3297964, 16942634, 10691773

Part of: Amino acid and derivative metabolism
Child pathways:
- Serotonin and melatonin biosynthesis

Genes (sub-pathways included) (1): SPAC9.02c